Organism: Candidatus Xianfuyuplasma coldseepsis. Proteins placed by automatic annotation (unreviewed entries).

Sub-pathway: L-tryptophan from chorismate
Step 5 of 5: tryptophan synthase (EC 4.2.1.20). Genes: trpB (G4Z02_03085, A0A7L7KQ21)
  (1S,2R)-1-C-(indol-3-yl)glycerol 3-phosphate + L-serine = D-glyceraldehyde 3-phosphate + L-tryptophan + H2O [RHEA:10532]

Pathway: L-tryptophan biosynthesis (amino-acid biosynthesis) in Candidatus Xianfuyuplasma coldseepsis.
